Valine, leucine, and isoleucine metabolism in Faecalibacterium prausnitzii ERR1022484
Subsystem of AGORA2 Faecalibacterium prausnitzii ERR1022484, a genome-scale metabolic model of Faecalibacterium prausnitzii ERR1022484, version 2.01. It holds 22 reactions and 15 genes.

reaction | equation | compartment | EC | gene rule | PMID
(R)-2,3-Dihydroxy-3-methylpentanoate:NADP+ oxidoreductase | (R)-2,3-Dihydroxy-3-methylpentanoate + NADP+ <=> (R)-3-Hydroxy-3-methyl-2-oxopentanoate + H+ + NADPH | cytosol | 1.1.1.86 | ERR1022484.contigs.RAST.CDS.1767 | -
(S)-2-Aceto-2-hydroxybutanoate isomerase | (S)-2-Aceto-2-hydroxybutanoate <=> (R)-3-Hydroxy-3-methyl-2-oxopentanoate | cytosol | 1.1.1.86, 5.4.99.3 | ERR1022484.contigs.RAST.CDS.1767 | -
acyl-CoA dehydrogenase (Isobutiryl-CoA) | 2 isobutyryl-CoA(4-) + O2 => 2 2-Methylprop-2-enoyl-CoA + 2 H2O | cytosol | 1.3.8.1 | ERR1022484.contigs.RAST.CDS.2985 or ERR1022484.contigs.RAST.CDS.2686 | -
dihydroxy-acid dehydratase (2,3-dihydroxy-3-methylbutanoate) | (R)-2,3-Dihydroxy-3-methylbutanoate => 3-methyl-2-oxobutanoate + H2O | cytosol | 4.2.1.9 | ERR1022484.contigs.RAST.CDS.783 or ERR1022484.contigs.RAST.CDS.1701 or ERR1022484.contigs.RAST.CDS.1768 | -
3-methyl-2-oxobutanoate synthase | 3-Carboxy-3-hydroxy-4-methylpentanoate + CoA + H+ <=> 3-methyl-2-oxobutanoate + Acetyl-CoA + H2O | cytosol | 2.3.3.13, 4.1.3.12 | ERR1022484.contigs.RAST.CDS.1350 or ERR1022484.contigs.RAST.CDS.66 | -
Valine Transaminase | 2-Oxoglutarate + L-valine <=> 3-methyl-2-oxobutanoate + L-glutamate | cytosol | 2.6.1.42, 2.6.1.6 | ERR1022484.contigs.RAST.CDS.2743 | -
Isoleucine Transaminase | 2-Oxoglutarate + L-isoleucine <=> 3-methyl-2-oxopentanoate + L-glutamate | cytosol | 2.6.1.42 | ERR1022484.contigs.RAST.CDS.2743 | -
2-oxoisovalerate dehydrogenase (acylating; 3-methyl-2-oxopentanoate) | 3-methyl-2-oxopentanoate + CoA + NAD+ => 2-methylbutanoyl-CoA(4-) + CO2 + NADH | cytosol | 1.2.1.25 | - | -
(S)-2-methylbutanoyl-CoA:oxygen 2,3-oxidoreductase | 2 2-methylbutanoyl-CoA(4-) + O2 => 2 2-methylcrotonoyl-CoA(4-) + 2 H2O | cytosol | 1.3.8.1 | ERR1022484.contigs.RAST.CDS.2985 or ERR1022484.contigs.RAST.CDS.2686 | -
Leucine Transaminase | 2-Oxoglutarate + L-leucine <=> 4-methyl-2-oxopentanoate + L-glutamate | cytosol | 2.6.1.42, 2.6.1.6, 2.6.1.67 | ERR1022484.contigs.RAST.CDS.2743 | -
2-oxoisovalerate dehydrogenase (acylating; 4-methyl-2-oxopentaoate) | 4-methyl-2-oxopentanoate + CoA + NAD+ <=> CO2 + Isovaleryl-CoA + NADH | cytosol | 1.2.1.25 | - | -
Dihydroxy-acid dehydratase (2,3-dihydroxy-3-methylpentanoate) | (R)-2,3-Dihydroxy-3-methylpentanoate => 3-methyl-2-oxopentanoate + H2O | cytosol | 4.2.1.9 | ERR1022484.contigs.RAST.CDS.1768 or ERR1022484.contigs.RAST.CDS.1701 or ERR1022484.contigs.RAST.CDS.783 | -
3-isopropylmalate dehydrogenase (EC 1.1.1.85) | 3-Carboxy-2-hydroxy-4-methylpentanoate + NAD+ <=> 3-Carboxy-4-methyl-2-oxopentanoate + H+ + NADH | cytosol | 1.1.1.85 | ERR1022484.contigs.RAST.CDS.1353 | -
3-isopropylmalate dehydratase | 3-Carboxy-2-hydroxy-4-methylpentanoate <=> 2-Isopropylmaleate + H2O | cytosol | 4.2.1.33 | ERR1022484.contigs.RAST.CDS.1352 or ERR1022484.contigs.RAST.CDS.1351 or (ERR1022484.contigs.RAST.CDS.1352 and ERR1022484.contigs.RAST.CDS.1351) | -
2-isopropylmalate hydratase | 2-Isopropylmaleate + H2O <=> 3-Carboxy-3-hydroxy-4-methylpentanoate | cytosol | 4.2.1.33 | ERR1022484.contigs.RAST.CDS.1352 or ERR1022484.contigs.RAST.CDS.1351 or (ERR1022484.contigs.RAST.CDS.1351 and ERR1022484.contigs.RAST.CDS.1352) | -
ketol-acid reductoisomerase (2,3-dihydroxy-3-methylbutanoate) | (R)-2,3-Dihydroxy-3-methylbutanoate + NADP+ <=> (S)-2-Acetolactate + H+ + NADPH | cytosol | 1.1.1.86 | ERR1022484.contigs.RAST.CDS.1767 | -
2-Acetolactate pyruvate-lyase (carboxylating) | (S)-2-Acetolactate + Thiamine diphosphate <=> Hydroxy ethyl Thiamin diphosphate + Pyruvate | cytosol | 2.2.1.6 | ERR1022484.contigs.RAST.CDS.1766 and ERR1022484.contigs.RAST.CDS.1765 | -
(S)-2-Aceto-2-hydroxybutanoate pyruvate-lyase (carboxylating) | 2-Oxobutanoate + Hydroxy ethyl Thiamin diphosphate <=> (S)-2-Aceto-2-hydroxybutanoate + Thiamine diphosphate | cytosol | 2.2.1.6 | ERR1022484.contigs.RAST.CDS.1766 and ERR1022484.contigs.RAST.CDS.1765 | -
pyruvatethiamin diphosphate acetaldehydetransferase | H+ + Pyruvate + Thiamine diphosphate => CO2 + Hydroxy ethyl Thiamin diphosphate | cytosol | 2.2.1.6 | ERR1022484.contigs.RAST.CDS.1765 and ERR1022484.contigs.RAST.CDS.1766 | -
(S)-2-Acetolactate isomerase | (S)-2-Acetolactate <=> 2-Oxo-3-hydroxyisovalerate | cytosol | 5.4.99.3, 1.1.1.86 | ERR1022484.contigs.RAST.CDS.1767 | -
ketol-acid reductoisomerase (2,3-dihydroxy-3-methylbutanoate) | (R)-2,3-Dihydroxy-3-methylbutanoate + NADP+ <=> 2-Oxo-3-hydroxyisovalerate + H+ + NADPH | cytosol | 1.1.1.86 | ERR1022484.contigs.RAST.CDS.1767 | -
2-Methylacetyl-CoA thiolase | 2-methylacetoacetyl-CoA(4-) + CoA => Acetyl-CoA + Propanoyl-CoA | cytosol | 2.3.1.16 | ERR1022484.contigs.RAST.CDS.2988 | -